# Quorum sensing - Vibrio gigantis
KEGG pathway vgi02024
Organism: Vibrio gigantis (Prokaryotes > Bacteria > other Gammaproteobacteria > Vibrio)
Projected from a reference pathway through KEGG orthologs, so not all of it need apply to this organism.
Only part of this genome's gene assignments is listed here.
Class: Cellular Processes > Cellular community - prokaryotes

## Interactions and regulation (reference wiring, genes placed by orthology)
luxS is linked to MID13_21345 [luxQ] via AI-2.
MID13_17085 [ainS] is linked to MID13_17080 [luxN] via N-(3-Hydroxybutanoyl)-L-homoserine lactone.
cqsA is linked to MID13_06670 [cqsS] via CAI-1.
luxS is linked to R-THMF (relation type not given).
crp induces expression of zur.

## Genes
MID13_09545: GTP cyclohydrolase II [K01497; EC 3.5.4.25]
MID13_23650: NADAR family protein [K01497; EC 3.5.4.25]
MID13_02725: 3-deoxy-7-phosphoheptulonate synthase [K01626; EC 2.5.1.54]
MID13_08490: 3-deoxy-7-phosphoheptulonate synthase [K01626; EC 2.5.1.54]
aroG (MID13_21235): 3-deoxy-7-phosphoheptulonate synthase AroG [K01626; EC 2.5.1.54]
MID13_09770: anthranilate synthase component 1 [K01657; EC 4.1.3.27]
MID13_09775: aminodeoxychorismate/anthranilate synthase component II [K01658; EC 4.1.3.27]
MID13_02020: long-chain fatty acid--CoA ligase [K01897; EC 6.2.1.3]
fadD (MID13_11160): long-chain-fatty-acid--CoA ligase FadD [K01897; EC 6.2.1.3]
MID13_12360: AMP-binding protein [K01897; EC 6.2.1.3]
MID13_19690: long-chain fatty acid--CoA ligase [K01897; EC 6.2.1.3]
secA (MID13_02365): preprotein translocase subunit SecA [K03070; EC 7.4.2.8]
secB (MID13_01000): preprotein translocase subunit SecB [K03071]
secE (MID13_14705): preprotein translocase subunit SecE [K03073]
secG (MID13_12540): preprotein translocase subunit SecG [K03075]
secY (MID13_13945): preprotein translocase subunit SecY [K03076]
ffh (MID13_12885): signal recognition particle protein [K03106; EC 3.6.5.4]
ftsY (MID13_14940): fused signal recognition particle receptor [K03110]
yajC (MID13_02950): preprotein translocase subunit YajC [K03210]
yidC (MID13_15610): YidC/Oxa1 family membrane protein insertase [K03217]
hfq (MID13_01345): host factor-I protein [K03666]
luxS (MID13_12900): S-ribosylhomocysteine lyase [K07173; EC 4.4.1.21]
zur (MID13_01445): Fur family transcriptional regulator, zinc uptake regulator [K09823]
MID13_21345: ATP-binding protein [K10909; EC 2.7.13.3, 3.1.3.-]
crp (MID13_14160): CRP/FNR family transcriptional regulator, cyclic AMP receptor protein [K10914]
cqsA (MID13_06675): CAI-1 autoinducer synthase [K10915; EC 2.3.-.-]
MID13_06670: response regulator [K10916; EC 2.7.13.3, 3.1.3.-]
ribD (MID13_12115): bifunctional diaminohydroxyphosphoribosylaminopyrimidine deaminase/5-amino-6-(5-phosphoribosylamino)uracil reductase RibD [K11752; EC 3.5.4.26, 1.1.1.193]
MID13_17085: acyl-homoserine-lactone synthase [K13062; EC 2.3.1.184]
MID13_16995: peptide ABC transporter substrate-binding protein [K15580]
oppB (MID13_10645): oligopeptide transport system permease protein [K15581]
oppC (MID13_10640): oligopeptide transport system permease protein [K15582]
MID13_10635: ABC transporter ATP-binding protein [K15583]
MID13_17080: hybrid sensor histidine kinase/response regulator [K15850; EC 2.7.13.3, 3.1.3.-]
